Pyrimidine metabolism - Priestia filamentosa
KEGG pathway beo00240
Organism: Priestia filamentosa (Prokaryotes > Bacteria > Bacilli > Priestia)
The steps and any description are KEGG's general ones. This genome's genes are matched to them by orthology.
Class: Metabolism > Nucleotide metabolism

## Pyrimidine degradation, uracil => beta-alanine, thymine => 3-aminoisobutanoate (module M00046, complete in this genome)
1. Uracil <=> 5,6-Dihydrouracil. 5,6-Dihydrouracil + NAD+ <=> Uracil + NADH + H+ (R00977, EC 1.3.1.1). Catalysed by dihydropyrimidine dehydrogenase (NAD+) subunit PreT: BEH_19340; dihydropyrimidine dehydrogenase (NAD+) subunit PreA: BEH_19335.
2. 5,6-Dihydrouracil <=> 3-Ureidopropionate. 5,6-Dihydrouracil + H2O <=> 3-Ureidopropionate (R02269, EC 3.5.2.2). Catalysed by dihydropyrimidinase: BEH_19330.
3. 3-Ureidopropionate => beta-Alanine. 3-Ureidopropionate + H2O <=> beta-Alanine + CO2 + Ammonia (R00905, EC 3.5.1.6). Catalysed by beta-ureidopropionase: BEH_19345; beta-ureidopropionase / N-carbamoyl-L-amino-acid hydrolase: BEH_13360.
4. New starting compound: Thymine <=> (R)-5,6-Dihydrothymine. (R)-5,6-Dihydrothymine + NAD+ <=> Thymine + NADH + H+ (R11026, EC 1.3.1.1). Catalysed by dihydropyrimidine dehydrogenase (NAD+) subunit PreT: BEH_19340; dihydropyrimidine dehydrogenase (NAD+) subunit PreA: BEH_19335.
5. (R)-5,6-Dihydrothymine <=> (R)-3-Ureidoisobutyrate. (R)-5,6-Dihydrothymine + H2O <=> (R)-3-Ureidoisobutyrate (R03055, EC 3.5.2.2). Catalysed by dihydropyrimidinase: BEH_19330.
6. (R)-3-Ureidoisobutyrate => (R)-3-Amino-2-methylpropanoate. (R)-3-Ureidoisobutyrate + H2O <=> (R)-3-Amino-2-methylpropanoate + CO2 + Ammonia (R04666, EC 3.5.1.6). Catalysed by beta-ureidopropionase: BEH_19345; beta-ureidopropionase / N-carbamoyl-L-amino-acid hydrolase: BEH_13360.

## Pyrimidine ribonucleotide biosynthesis, UMP => UDP/UTP,CDP/CTP (module M00052, complete in this genome)
1. UMP <=> UDP. ATP + UMP <=> ADP + UDP (R00158, EC 2.7.4.22). Catalysed by uridylate kinase: BEH_18060.
2. UDP <=> UTP. ATP + UDP <=> ADP + UTP (R00156, EC 2.7.4.6). Catalysed by nucleoside-diphosphate kinase: BEH_18865.
3. UTP => CTP. ATP + UTP + Ammonia <=> ADP + Orthophosphate + CTP (R00571, EC 6.3.4.2). Catalysed by CTP synthase: BEH_23550. Alternatively: ATP + UTP + L-Glutamine + H2O <=> ADP + Orthophosphate + CTP + L-Glutamate (R00573, EC 6.3.4.2). Catalysed by CTP synthase: BEH_23550.
4. CTP <=> CDP. ATP + CDP <=> ADP + CTP (R00570, EC 2.7.4.6). Catalysed by nucleoside-diphosphate kinase: BEH_18865.

## Deoxyribonucleotide biosynthesis, ADP/GDP/CDP/UDP => dATP/dGTP/dCTP/dUTP (module M00053, complete in this genome)
1. ADP => dADP. dADP + Thioredoxin disulfide + H2O <=> Thioredoxin + ADP (R02017, EC 1.17.4.1). Catalysed by ribonucleoside-diphosphate reductase alpha chain: BEH_06905, BEH_07960, BEH_19645; ribonucleoside-diphosphate reductase beta chain: BEH_06910, BEH_07965.
2. dADP => dATP. ATP + dADP <=> ADP + dATP (R01137, EC 2.7.4.6). Catalysed by nucleoside-diphosphate kinase: BEH_18865.
3. New starting compound: GDP => dGDP. dGDP + Thioredoxin disulfide + H2O <=> GDP + Thioredoxin (R02019, EC 1.17.4.1). Catalysed by ribonucleoside-diphosphate reductase alpha chain: BEH_06905, BEH_07960, BEH_19645; ribonucleoside-diphosphate reductase beta chain: BEH_06910, BEH_07965.
4. dGDP => dGTP. ATP + dGDP <=> ADP + dGTP (R01857, EC 2.7.4.6). Catalysed by nucleoside-diphosphate kinase: BEH_18865.
5. New starting compound: CDP => dCDP. dCDP + Thioredoxin disulfide + H2O <=> Thioredoxin + CDP (R02024, EC 1.17.4.1). Catalysed by ribonucleoside-diphosphate reductase alpha chain: BEH_06905, BEH_07960, BEH_19645; ribonucleoside-diphosphate reductase beta chain: BEH_06910, BEH_07965.
6. dCDP <=> dCTP. ATP + dCDP <=> ADP + dCTP (R02326, EC 2.7.4.6). Catalysed by nucleoside-diphosphate kinase: BEH_18865.
7. New starting compound: UDP => dUDP. dUDP + Thioredoxin disulfide + H2O <=> Thioredoxin + UDP (R02018, EC 1.17.4.1). Catalysed by ribonucleoside-diphosphate reductase alpha chain: BEH_06905, BEH_07960, BEH_19645; ribonucleoside-diphosphate reductase beta chain: BEH_06910, BEH_07965.
8. dUDP <=> dUTP. ATP + dUDP <=> ADP + dUTP (R02331, EC 2.7.4.6). Catalysed by nucleoside-diphosphate kinase: BEH_18865.

## De novo pyrimidine biosynthesis, glutamine (+ PRPP) => UMP (module M00051, partly present)
1. L-Glutamine => Carbamoyl phosphate. 2 ATP + L-Glutamine + HCO3- + H2O <=> 2 ADP + Orthophosphate + L-Glutamate + Carbamoyl phosphate (R00575, EC 6.3.5.5). Catalysed by carbamoyl-phosphate synthase large subunit: BEH_03735, BEH_18505; carbamoyl-phosphate synthase small subunit: BEH_03730, BEH_18510.
2. Carbamoyl phosphate => N-Carbamoyl-L-aspartate. Carbamoyl phosphate + L-Aspartate <=> Orthophosphate + N-Carbamoyl-L-aspartate (R01397, EC 2.1.3.2). Catalysed by aspartate carbamoyltransferase catalytic subunit: BEH_18520.
3. N-Carbamoyl-L-aspartate <=> (S)-Dihydroorotate. (S)-Dihydroorotate + H2O <=> N-Carbamoyl-L-aspartate (R01993, EC 3.5.2.3). Catalysed by dihydroorotase: BEH_04045, BEH_18515.
4. (S)-Dihydroorotate <=> Orotate. (S)-Dihydroorotate + NAD+ <=> Orotate + H+ + NADH (R01869, EC 1.3.1.14). Catalysed by dihydroorotate dehydrogenase electron transfer subunit: BEH_18500; dihydroorotate dehydrogenase (NAD+) catalytic subunit: BEH_18495.
5. Orotate + 5-Phospho-alpha-D-ribose 1-diphosphate <=> Orotidine 5'-phosphate. Orotidine 5'-phosphate + Diphosphate <=> Orotate + 5-Phospho-alpha-D-ribose 1-diphosphate (R01870, EC 2.4.2.10). Catalysed by orotate phosphoribosyltransferase: BEH_18485.
6. Orotidine 5'-phosphate => UMP. Orotidine 5'-phosphate <=> UMP + CO2 (R00965, EC 4.1.1.23). Catalysed by orotidine-5'-phosphate decarboxylase: BEH_18490.

## Pyrimidine deoxyribonucleotide biosynthesis, UDP => dTTP (module M00938, partly present)
1. UDP => dUDP. Reaction R02018 (BEH_06905, BEH_07960, BEH_19645, BEH_06910, BEH_07965), as in step 7 of module M00053.
2. dUDP <=> dUTP. Reaction R02331 (BEH_18865), as in step 8 of module M00053.
3. dUTP => dUMP. Reaction R02100. No gene is listed for this step.
4. dUMP => dTMP. dUMP + 5,10-Methylenetetrahydrofolate <=> Dihydrofolate + dTMP (R02101, EC 2.1.1.45). Catalysed by thymidylate synthase: BEH_06120, BEH_07995.
5. dTMP => dTDP. ATP + dTMP <=> ADP + dTDP (R02094, EC 2.7.4.9). Catalysed by dTMP kinase: BEH_00250.
6. dTDP <=> dTTP. ATP + dTDP <=> ADP + dTTP (R02093, EC 2.7.4.6). Catalysed by nucleoside-diphosphate kinase: BEH_18865.

## Further reactions
Uracil => UMP. UMP + Diphosphate <=> Uracil + 5-Phospho-alpha-D-ribose 1-diphosphate (R00966, EC 2.4.2.9). Catalysed by uracil phosphoribosyltransferase: BEH_23435; pyrimidine operon attenuation protein / uracil phosphoribosyltransferase: BEH_18530.
UMP => Uridine. UMP + H2O <=> Uridine + Orthophosphate (R00963, EC 3.1.3.5). Catalysed by 5'-nucleotidase: BEH_01840, BEH_06365; 5'/3'-nucleotidase: BEH_04160; 5'-nucleotidase / UDP-sugar diphosphatase: BEH_04950.
Uridine => UMP. ATP + Uridine <=> ADP + UMP (R00964, EC 2.7.1.48). Catalysed by uridine kinase: BEH_20305.
Uridine => UMP. UTP + Uridine <=> UDP + UMP (R00967). Catalysed by uridine kinase: BEH_20305.
Uridine => UMP. GTP + Uridine <=> GDP + UMP (R00968, EC 2.7.1.48). Catalysed by uridine kinase: BEH_20305.
Uridine => UMP. ITP + Uridine <=> IDP + UMP (R00970). Catalysed by uridine kinase: BEH_20305.
Uridine <=> Uracil. Uridine + Orthophosphate <=> Uracil + alpha-D-Ribose 1-phosphate (R01876, EC 2.4.2.2). Catalysed by pyrimidine-nucleoside phosphorylase: deoA (BEH_19210).
Uridine => UMP. dGTP + Uridine <=> dGDP + UMP (R01880). Catalysed by uridine kinase: BEH_20305.
Uridine => UMP. dTTP + Uridine <=> dTDP + UMP (R02097). Catalysed by uridine kinase: BEH_20305.
Uridine => UMP. dCTP + Uridine <=> dCDP + UMP (R02327). Catalysed by uridine kinase: BEH_20305.
Uridine => UMP. dUTP + Uridine <=> dUDP + UMP (R02332). Catalysed by uridine kinase: BEH_20305.
dUMP => dUDP. ATP + dUMP <=> ADP + dUDP (R02098, EC 2.7.4.9). Catalysed by dTMP kinase: BEH_00250.
dUMP => Deoxyuridine. dUMP + H2O <=> Deoxyuridine + Orthophosphate (R02102, EC 3.1.3.5). Catalysed by 5'-nucleotidase: BEH_01840, BEH_06365; 5'/3'-nucleotidase: BEH_04160; 5'-nucleotidase / UDP-sugar diphosphatase: BEH_04950.
Deoxyuridine => dUMP. ATP + Deoxyuridine <=> ADP + dUMP (R02099, EC 2.7.1.21). Catalysed by thymidine kinase: BEH_23490.
Deoxyuridine <=> Uracil. Deoxyuridine + Orthophosphate <=> Uracil + 2-Deoxy-D-ribose 1-phosphate (R02484, EC 2.4.2.2). Catalysed by pyrimidine-nucleoside phosphorylase: deoA.
dTMP => Thymidine. dTMP + H2O <=> Thymidine + Orthophosphate (R01569, EC 3.1.3.5). Catalysed by 5'-nucleotidase: BEH_01840, BEH_06365; 5'/3'-nucleotidase: BEH_04160; 5'-nucleotidase / UDP-sugar diphosphatase: BEH_04950.
Thymidine => dTMP. ATP + Thymidine <=> ADP + dTMP (R01567, EC 2.7.1.21). Catalysed by thymidine kinase: BEH_23490.
Thymidine <=> Thymine + 2-Deoxy-D-ribose 1-phosphate. Thymidine + Orthophosphate <=> Thymine + 2-Deoxy-D-ribose 1-phosphate (R01570, EC 2.4.2.2). Catalysed by pyrimidine-nucleoside phosphorylase: deoA.
dTTP => dTMP. dTTP + H2O <=> dTMP + Diphosphate (R11323, EC 3.6.1.-). Catalysed by nucleoside triphosphate pyrophosphatase: BEH_20620.
UTP => UMP. UTP + H2O <=> UMP + Diphosphate (R00662, EC 3.6.1.-). Catalysed by nucleoside triphosphate pyrophosphatase: BEH_20620.
CTP => CMP. CTP + H2O <=> CMP + Diphosphate (R00515, EC 3.6.1.-). Catalysed by nucleoside triphosphate pyrophosphatase: BEH_20620.
Cytosine <=> Cytidine. Cytidine + Orthophosphate <=> Cytosine + alpha-D-Ribose 1-phosphate (R02296, EC 2.4.2.2). Catalysed by pyrimidine-nucleoside phosphorylase: deoA.
Cytidine => CMP. ATP + Cytidine <=> ADP + CMP (R00513, EC 2.7.1.48). Catalysed by uridine kinase: BEH_20305.
CMP => Cytidine. CMP + H2O <=> Cytidine + Orthophosphate (R00511, EC 3.1.3.5). Catalysed by 5'-nucleotidase: BEH_01840, BEH_06365; 5'/3'-nucleotidase: BEH_04160; 5'-nucleotidase / UDP-sugar diphosphatase: BEH_04950.
Cytidine => CMP. UTP + Cytidine <=> UDP + CMP (R00516). Catalysed by uridine kinase: BEH_20305.
CMP <=> CDP. ATP + CMP <=> ADP + CDP (R00512, EC 2.7.4.25). Catalysed by CMP/dCMP kinase: BEH_18945.
dCMP => dUMP. dCMP + H2O <=> dUMP + Ammonia (R01663, EC 3.5.4.12). Catalysed by dCMP deaminase: BEH_20195.
dCMP => Deoxycytidine. dCMP + H2O <=> Deoxycytidine + Orthophosphate (R01664, EC 3.1.3.5). Catalysed by 5'-nucleotidase: BEH_01840, BEH_06365; 5'/3'-nucleotidase: BEH_04160; 5'-nucleotidase / UDP-sugar diphosphatase: BEH_04950.
Deoxycytidine => dCMP. ATP + Deoxycytidine <=> ADP + dCMP (R01666, EC 2.7.1.74). Catalysed by deoxyadenosine/deoxycytidine kinase: BEH_00105.
dCMP <=> dCDP. ATP + dCMP <=> ADP + dCDP (R01665, EC 2.7.4.25). Catalysed by CMP/dCMP kinase: BEH_18945.
2'-Deoxy-5-hydroxymethylcytidine-5'-diphosphate => 2'-Deoxy-5-hydroxymethylcytidine-5'-triphosphate. 2'-Deoxy-5-hydroxymethylcytidine-5'-diphosphate + ATP <=> 2'-Deoxy-5-hydroxymethylcytidine-5'-triphosphate + ADP (R00139, EC 2.7.4.6). Catalysed by nucleoside-diphosphate kinase: BEH_18865.
Deoxycytidine => Deoxyuridine. Deoxycytidine + H2O <=> Deoxyuridine + Ammonia (R02485, EC 3.5.4.5). Catalysed by cytidine deaminase: BEH_20050.
Cytidine => CMP. GTP + Cytidine <=> GDP + CMP (R00517, EC 2.7.1.48). Catalysed by uridine kinase: BEH_20305.
Cytidine => CMP. dATP + Cytidine <=> dADP + CMP (R01548). Catalysed by uridine kinase: BEH_20305.
Cytidine => Uridine. Cytidine + H2O <=> Uridine + Ammonia (R01878, EC 3.5.4.5). Catalysed by cytidine deaminase: BEH_20050.
Cytidine => CMP. dGTP + Cytidine <=> dGDP + CMP (R02091). Catalysed by uridine kinase: BEH_20305.
Cytidine => CMP. dCTP + Cytidine <=> dCDP + CMP (R02371). Catalysed by uridine kinase: BEH_20305.
Cytidine => CMP. dUTP + Cytidine <=> dUDP + CMP (R02372). Catalysed by uridine kinase: BEH_20305.
2',3'-Cyclic UMP => 3'-UMP. 2',3'-Cyclic UMP + H2O <=> 3'-UMP (R03538, EC 3.1.4.16). Catalysed by 2',3'-cyclic-nucleotide 2'-phosphodiesterase / 3'-nucleotidase: BEH_04190, BEH_25875; 2',3'-cyclic-nucleotide 2'-phosphodiesterase: BEH_17855.
3'-UMP => Uridine. 3'-UMP + H2O <=> Uridine + Orthophosphate (R01877, EC 3.1.3.6). Catalysed by 2',3'-cyclic-nucleotide 2'-phosphodiesterase / 3'-nucleotidase: BEH_04190, BEH_25875; 5'/3'-nucleotidase: BEH_04160.
2',3'-Cyclic CMP => 3'-CMP. 2',3'-Cyclic CMP + H2O <=> 3'-CMP (R03929, EC 3.1.4.16). Catalysed by 2',3'-cyclic-nucleotide 2'-phosphodiesterase / 3'-nucleotidase: BEH_04190, BEH_25875; 2',3'-cyclic-nucleotide 2'-phosphodiesterase: BEH_17855.
3'-CMP => Cytidine. 3'-CMP + H2O <=> Cytidine + Orthophosphate (R02370, EC 3.1.3.6). Catalysed by 2',3'-cyclic-nucleotide 2'-phosphodiesterase / 3'-nucleotidase: BEH_04190, BEH_25875; 5'/3'-nucleotidase: BEH_04160.

## Modules complete in this genome
Pyrimidine degradation, uracil => beta-alanine, thymine => 3-aminoisobutanoate (M00046)
Pyrimidine ribonucleotide biosynthesis, UMP => UDP/UTP,CDP/CTP (M00052)
Deoxyribonucleotide biosynthesis, ADP/GDP/CDP/UDP => dATP/dGTP/dCTP/dUTP (M00053)
